Pathway: Glycerolipid metabolism - Providencia heimbachae
KEGG pathway phei00561
Organism: Providencia heimbachae (Prokaryotes > Bacteria > Enterobacteria > Providencia)
Derived from the reference map by orthology, which does not show that the pathway is active here.
Class: Metabolism > Lipid metabolism

## Reactions
- sn-Glycerol 3-phosphate => 1-Acyl-sn-glycerol 3-phosphate. sn-Glycerol 3-phosphate + Acyl-CoA <=> 1-Acyl-sn-glycerol 3-phosphate + CoA (R00851, EC 2.3.1.15). Catalysed by glycerol-3-phosphate O-acyltransferase: plsB (NCTC12003_00442).
- 1-Acyl-sn-glycerol 3-phosphate => Phosphatidate. Phosphatidate + CoA <=> 1-Acyl-sn-glycerol 3-phosphate + Acyl-CoA (R02241, EC 2.3.1.51). Catalysed by 1-acyl-sn-glycerol-3-phosphate acyltransferase: plsC (NCTC12003_03114).
- Glycerol => sn-Glycerol 3-phosphate. ATP + Glycerol <=> ADP + sn-Glycerol 3-phosphate (R00847, EC 2.7.1.30). Catalysed by glycerol kinase: glpK_1 (NCTC12003_01074), glpK_2 (NCTC12003_03852).
- Acyl phosphate + sn-Glycerol 3-phosphate => 1-Acyl-sn-glycerol 3-phosphate. Acyl phosphate + sn-Glycerol 3-phosphate <=> 1-Acyl-sn-glycerol 3-phosphate + Orthophosphate (R12241, EC 2.3.1.275). Catalysed by acyl phosphate:glycerol-3-phosphate acyltransferase: plsY (NCTC12003_03133).
- 1,2-Diacyl-sn-glycerol => Phosphatidate. ATP + 1,2-Diacyl-sn-glycerol <=> ADP + Phosphatidate (R02240, EC 2.7.1.107). Catalysed by diacylglycerol kinase (ATP): dgkA (NCTC12003_00443).
- Glycerone => Glycerone phosphate. Phosphoenolpyruvate + Glycerone <=> Pyruvate + Glycerone phosphate (R01012, EC 2.7.1.121). Catalysed by phosphoenolpyruvate---glycerone phosphotransferase subunit DhaK: dhaK (NCTC12003_02380); phosphoenolpyruvate---glycerone phosphotransferase subunit DhaL: dhaL (NCTC12003_02379).
- D-Glycerate => 2-Phospho-D-glycerate. D-Glycerate + ATP <=> 2-Phospho-D-glycerate + ADP (R08572, EC 2.7.1.165). Catalysed by glycerate 2-kinase: glxK_1 (NCTC12003_03326), glxK_2 (NCTC12003_03520).
- Glycerol <=> D-Glyceraldehyde. Glycerol + NADP+ <=> D-Glyceraldehyde + NADPH + H+ (R01041, EC 1.1.1.2). Catalysed by alcohol dehydrogenase (NADP+): dkgA (NCTC12003_03169).
- Acyl-[acyl-carrier protein] => Acyl phosphate. Acyl-[acyl-carrier protein] + Orthophosphate <=> Acyl phosphate + Acyl-carrier protein (R12240, EC 2.3.1.274). Catalysed by phosphate acyltransferase: plsX (NCTC12003_01661).

## Compounds on the reference map, across all species
UDP-glucose; Acyl-CoA; sn-Glycerol 3-phosphate; D-Glucose 1-phosphate; Glycerone phosphate; Glycerol; Fatty acid; Acyl-[acyl-carrier protein]; Glycerone; 3-Phospho-D-glycerate; D-Glycerate; Phosphatidate; Triacylglycerol; D-Glyceraldehyde; 2-Phospho-D-glycerate; 1,2-Diacyl-sn-glycerol; 1-Acyl-sn-glycerol 3-phosphate; 3-Hydroxypropanal; 1-Acylglycerol; Acyl phosphate; Propane-1,3-diol; 1,2-Diacyl-3-beta-D-galactosyl-sn-glycerol; 3-D-Glucosyl-1,2-diacylglycerol; 2-Acyl-3-O-(beta-D-galactosyl)-sn-glycerol; 1,2-Diacyl-3-[3-(alpha-D-N-acetylneuraminyl)-beta-D-galactosyl]-sn-glycerol; 3-beta-D-Galactosyl-sn-glycerol; Digalactosyl-diacylglycerol; Acyl1-monogalactosyl-diacylglycerol; Diglucosyldiacylglycerol; Glycerophosphoglycoglycerolipid; Lipoteichoic acid; 1,2-Diacyl-3-alpha-D-glucosyl-sn-glycerol; alpha-Kojibiosyldiacylglycerol; UDP-6-sulfoquinovose; Sulfoquinovosyldiacylglycerol; Glycerophosphoglycoglycerolipid; Lipoteichoic acid; 1,2-Diacyl-3-O-[beta-D-galactosyl-(1->6)-beta-D-galactosyl]-sn-glycerol

## Related pathways
- Glycolysis / Gluconeogenesis; Fatty acid degradation; Glycerophospholipid metabolism
